Asparagine biosynthesis in Salinilacihabitans rarus AD-4

Genome GCF_024296665.1 (Euryarchaeota); 1 of 2 orthologous groups present.

- AsnB, Asparagine synthetase B (glutamine-hydrolyzing) (COG0367; EC 6.3.5.4): NKG98_RS00760 (WP_254767835.1, 367 aa), NKG98_RS02370 (WP_254768142.1, 608 aa), NKG98_RS11595 (WP_254766079.1, 569 aa)
  L-aspartate + L-glutamine + ATP + H2O = L-asparagine + L-glutamate + AMP + diphosphate + H(+)
Not found in this genome: AsnA (COG2502)
